# Carbon fixation pathways in prokaryotes - Klebsiella variicola DSM 15968
KEGG pathway kvq00720
Organism: Klebsiella variicola DSM 15968 (Prokaryotes > Bacteria > Enterobacteria > Klebsiella)
Genes are placed on KEGG's reference pathway by orthology. The organism may not use every step.
Class: Metabolism > Energy metabolism

Carbon fixation is an important pathway for autotrophs living in various environments. Plants and cyanobacteria fix CO2 as organic compounds using solar energy mainly by the reductive pentose phosphate cycle (also called Calvin cycle, Calvin-Benson cycle, or Calvin-Benson-Bassham cycle). There are, at least, five additional carbon fixation pathways known to exist in autotrophic bacteria and archaea, which differ in reducing compounds, energy source, and oxygen sensitivity of enzymes. (i) The reductive citric acid cycle (Arnon-Buchanan cycle) is found in microaerophiles and anaerobes, such as green sulfur bacteria. In one complete turn of this cycle, four molecules of CO2 are fixed by the enzymes that are sensitive to oxygen, resulting in the production of one molecule of oxaloacetate, which is itself an intermediate of the cycle. (ii) The reductive acetyl-CoA pathway (Wood-Ljungdahl pathway) is found in strictly anaerobic bacteria and archaea (Proteobacteria, Planctomycetes, Spirochaetes, and Euryarchaeota), some of which are methane-forming. A bifunctional enzyme, carbon monoxide dehydrogenase/acetyl-CoA synthase, catalyzes the reactions from CO2 to CO and from CO2 to a methyl group, and then to generate acetyl-CoA. (iii) The 3-hydroxypropionate bicycle is found in some green non-sulphur bacteria of the family Chloroflexaceae. In one complete turn of this bicycle, three molecules of bicarbonate are converted into one molecule of pyruvate. In addition, this bicycle provides the secondary benefit of useful intermediates for biosynthesis: acetyl-CoA, glyoxylate, and succinyl-CoA. (iv) The hydroxypropionate-hydroxybutyrate cycle is found in aerobic Crenarchaeota, Acidianus, Metallosphaera, and Sulfolobales. Some of the intermediates and the carboxylation reactions are the same as in the 3-hydroxypropionate bicycle. One complete turn of this cycle generates two molecules of acetyl-CoA, one of which is reutilized in the the cycle and the other is removed for cell material biosynthesis. (v) The dicarboxylate-hydroxybutyrate cycle was named after its intermediates: succinate (a kind of dicarboxylate) and hydroxybutyrate. This cycle has been found only in Ignicoccus hospitals, a strictly anaerobic hyperthermophilic archaea. Recent genome study suggests that this cycle may exist in Desulfurococcales (to which Ignicoccus belongs) and Thermoproteales (a taxon close to the origin of archaea). The first half of the cycle, from acetyl-CoA to succinate-CoA, corresponds to the reductive citric acid cycle and the latter half of the cycle, from succinate-CoA to two molecules of acetyl-CoA, corresponds to the hydroxypropionate-hydroxybutyrate cycle.

## Phosphate acetyltransferase-acetate kinase pathway, acetyl-CoA => acetate (module M00579, complete in this genome)
(1) Acetyl-CoA <=> Acetyl phosphate. Acetyl-CoA + Orthophosphate <=> CoA + Acetyl phosphate (R00230, EC 2.3.1.8). Catalysed by phosphate acetyltransferase: SP68_07490; putative phosphotransacetylase: SP68_17800.
(2) Acetyl phosphate <=> Acetate. ATP + Acetate <=> ADP + Acetyl phosphate (R00315, EC 2.7.2.1). Catalysed by acetate kinase: SP68_07485.

## Reductive citrate cycle (Arnon-Buchanan cycle) (module M00173, partly present)
(1) Acetyl-CoA => Pyruvate. 2 Reduced ferredoxin + Acetyl-CoA + CO2 + 2 H+ <=> 2 Oxidized ferredoxin + Pyruvate + CoA (R01196, EC 1.2.7.1). Catalysed by pyruvate-ferredoxin/flavodoxin oxidoreductase: SP68_00590, SP68_06260. Alternatively: Pyruvate + CoA + Oxidized flavodoxin <=> Acetyl-CoA + CO2 + Reduced flavodoxin (R10866, EC 1.2.8.1). Catalysed by pyruvate-ferredoxin/flavodoxin oxidoreductase: SP68_00590, SP68_06260.
(2) Pyruvate => Phosphoenolpyruvate. ATP + Pyruvate + H2O <=> AMP + Phosphoenolpyruvate + Orthophosphate (R00199, EC 2.7.9.2). Catalysed by pyruvate, water dikinase: SP68_04430.
(3) Phosphoenolpyruvate => Oxaloacetate. Orthophosphate + Oxaloacetate <=> H2O + Phosphoenolpyruvate + CO2 (R00345, EC 4.1.1.31). Catalysed by phosphoenolpyruvate carboxylase: SP68_15350.
(4) Oxaloacetate => (S)-Malate. (S)-Malate + NAD+ <=> Oxaloacetate + NADH + H+ (R00342, EC 1.1.1.37). Catalysed by malate dehydrogenase: SP68_12375.
(5) (S)-Malate <=> Fumarate. (S)-Malate <=> Fumarate + H2O (R01082, EC 4.2.1.2). Catalysed by fumarate hydratase D: SP68_04290; fumarate hydratase, class I: SP68_00985, SP68_01140; fumarate hydratase, class II: SP68_00990.
(6) Fumarate <=> Succinate. Quinone + Succinate <=> Hydroquinone + Fumarate (R02164, EC 1.3.5.1). Catalysed by succinate dehydrogenase flavoprotein subunit: SP68_22215; succinate dehydrogenase iron-sulfur subunit: SP68_22220; succinate dehydrogenase cytochrome b subunit: sdhC (SP68_22205); succinate dehydrogenase membrane anchor subunit: SP68_22210; succinate dehydrogenase flavoprotein subunit: SP68_16870; succinate dehydrogenase iron-sulfur subunit: SP68_16865; succinate dehydrogenase subunit C: SP68_16860; succinate dehydrogenase subunit D: SP68_16855. Alternatively: Succinate + NAD+ <=> Fumarate + NADH + H+ (R00402, EC 1.3.1.6). Catalysed by fumarate reductase (NADH): SP68_01150.
(7) Succinate => Succinyl-CoA. ATP + Succinate + CoA <=> ADP + Orthophosphate + Succinyl-CoA (R00405, EC 6.2.1.5). Catalysed by succinyl-CoA synthetase alpha subunit: SP68_22240; succinyl-CoA synthetase beta subunit: SP68_22235.
(8) Succinyl-CoA => 2-Oxoglutarate. Reaction R01197. No gene is listed for this step.
(9) 2-Oxoglutarate => Isocitrate. Isocitrate + NADP+ <=> 2-Oxoglutarate + CO2 + NADPH + H+ (R00267, EC 1.1.1.42). Catalysed by isocitrate dehydrogenase: SP68_24265.
(10) Isocitrate => cis-Aconitate. Isocitrate <=> cis-Aconitate + H2O (R01900, EC 4.2.1.3). Catalysed by aconitate hydratase 2 / 2-methylisocitrate dehydratase: SP68_19085; aconitate hydratase A / 2-methylisocitrate dehydratase: SP68_25390.
(11) cis-Aconitate => Citrate. Citrate <=> cis-Aconitate + H2O (R01325, EC 4.2.1.3). Catalysed by aconitate hydratase 2 / 2-methylisocitrate dehydratase: SP68_19085; aconitate hydratase A / 2-methylisocitrate dehydratase: SP68_25390.
(12) Citrate => (3S)-Citryl-CoA. Reaction R01322. No gene is listed for this step.
(13) (3S)-Citryl-CoA => Oxaloacetate + Acetyl-CoA. Reaction R00354. No gene is listed for this step.

## Further reactions
  Acetyl-CoA => Malonyl-CoA. ATP + Acetyl-CoA + HCO3- <=> ADP + Orthophosphate + Malonyl-CoA (R00742, EC 6.4.1.2). Catalysed by acetyl-CoA carboxylase, biotin carboxylase subunit: SP68_12485; acetyl-CoA carboxylase carboxyl transferase subunit alpha: SP68_19460; acetyl-CoA carboxylase carboxyl transferase subunit beta: SP68_07580; acetyl-CoA carboxylase biotin carboxyl carrier protein: SP68_12480.
  Acetoacetyl-CoA => Acetyl-CoA. 2 Acetyl-CoA <=> CoA + Acetoacetyl-CoA (R00238, EC 2.3.1.9). Catalysed by acetyl-CoA C-acetyltransferase: SP68_00850, SP68_03875, SP68_10470.
  CO2 => Formate. CO2 + Hydrogen <=> Formate (R12754, EC 1.17.98.5). Catalysed by formate dehydrogenase (hydrogenase) / hydrogen-dependent carbon dioxide reductase: SP68_04055, SP68_16525, SP68_16530.
  10-Formyltetrahydrofolate => 5,10-Methenyltetrahydrofolate. 5,10-Methenyltetrahydrofolate + H2O <=> 10-Formyltetrahydrofolate + H+ (R01655, EC 3.5.4.9). Catalysed by methylenetetrahydrofolate dehydrogenase (NADP+) / methenyltetrahydrofolate cyclohydrolase: SP68_20895.
  5,10-Methenyltetrahydrofolate => 5,10-Methylenetetrahydrofolate. 5,10-Methylenetetrahydrofolate + NADP+ <=> 5,10-Methenyltetrahydrofolate + NADPH (R01220, EC 1.5.1.5). Catalysed by methylenetetrahydrofolate dehydrogenase (NADP+) / methenyltetrahydrofolate cyclohydrolase: SP68_20895.
  5,10-Methylenetetrahydrofolate => 5-Methyltetrahydrofolate. 5-Methyltetrahydrofolate + NAD+ <=> 5,10-Methylenetetrahydrofolate + NADH + H+ (R07168, EC 1.5.1.54). Catalysed by methylenetetrahydrofolate reductase (NADH): SP68_15325.
  Acetate => Acetyl-CoA. ATP + Acetate + CoA <=> AMP + Diphosphate + Acetyl-CoA (R00235, EC 6.2.1.1). Catalysed by acetyl-CoA synthetase: SP68_16510.

## Compounds on the reference map, across all species
CO2; Pyruvate; Acetyl-CoA; 2-Oxoglutarate; Acetate; Oxaloacetate; Succinate; Glyoxylate; Formate; Phosphoenolpyruvate; Malonyl-CoA; Succinyl-CoA; Propanoyl-CoA; Tetrahydrofolate; Fumarate; 5,10-Methylenetetrahydrofolate; (S)-Malate; Citrate; 3-Oxopropanoate; Acetyl phosphate; Succinate semialdehyde; 10-Formyltetrahydrofolate; CO; HCO3-; Isocitrate; Acetoacetyl-CoA; cis-Aconitate; 5-Methyltetrahydrofolate; 5,10-Methenyltetrahydrofolate; (3S)-Citryl-CoA; (S)-Methylmalonyl-CoA; Crotonoyl-CoA; Propenoyl-CoA; 4-Hydroxybutanoic acid; (3S)-Citramalyl-CoA; 3-Hydroxypropanoate; (S)-3-Hydroxybutanoyl-CoA; (R)-Methylmalonyl-CoA; L-Malyl-CoA; 3-Hydroxypropionyl-CoA; L-erythro-3-Methylmalyl-CoA; 2-Methylfumaryl-CoA; 4-Hydroxybutyryl-CoA; 3-Methylfumaryl-CoA

## Modules complete in this genome
  Phosphate acetyltransferase-acetate kinase pathway, acetyl-CoA => acetate (M00579)

## Related pathways
  Carbon fixation by Calvin cycle
